Selenocysteinyl-tRNA(Sec) biosynthesis in Tistrella mobilis KA081020-065

Class: Aminoacyl-tRNA biosynthesis. Proteins placed by automatic annotation (unreviewed entries).

Sub-pathway: L-seryl-tRNA(Sec) from L-serine and tRNA(Sec)
Step 1 of 1: serine--tRNA ligase (EC 6.1.1.11). Genes: serS (TMO_1539, I3TKU0)
  tRNA(Ser) + L-serine + ATP = L-seryl-tRNA(Ser) + AMP + diphosphate + H(+) [RHEA:12292]
  tRNA(Sec) + L-serine + ATP = L-seryl-tRNA(Sec) + AMP + diphosphate + H(+) [RHEA:42580]
